# Protein biosynthesis > aminoacyl-tRNA synthetase activities > threonine-tRNA ligase

Organism: Calamus simplicifolius
Source: MapMan bin assignment (PLAZA 5.0)

Genes assigned to this bin (3):
- CALSI_Maker00025760
- CALSI_Maker00027877
- CALSI_Maker00032340

Identifier: 17.2.19
Parent bin: Protein biosynthesis > aminoacyl-tRNA synthetase activities
